Organism: Paenibacillus baekrokdamisoli. Proteins placed by automatic annotation (unreviewed entries).

Sub-pathway: (S)-tetrahydrodipicolinate from L-aspartate
Step 1 of 4: aspartate kinase (EC 2.7.2.4). Genes: lysC (Back11_24710, A0A3G9IRU3), Back11_21600 (A0A3G9IXC8)
  L-aspartate + ATP = 4-phospho-L-aspartate + ADP [RHEA:23776]
Step 2 of 4: aspartate-semialdehyde dehydrogenase (EC 1.2.1.11). Genes: asd (Back11_21610, A0A3G9IR06)
  L-aspartate 4-semialdehyde + phosphate + NADP(+) = 4-phospho-L-aspartate + NADPH + H(+) [RHEA:24284]
Step 3 of 4: 4-hydroxy-tetrahydrodipicolinate synthase (EC 4.3.3.7). Genes: dapA_1 (Back11_21590, A0A3G9JBZ0)
  L-aspartate 4-semialdehyde + pyruvate = (2S,4S)-4-hydroxy-2,3,4,5-tetrahydrodipicolinate + H2O + H(+) [RHEA:34171]
Step 4 of 4: 4-hydroxy-tetrahydrodipicolinate reductase (EC 1.17.1.8). Genes: dapB (Back11_23070, A0A3G9IRN5)
  (S)-2,3,4,5-tetrahydrodipicolinate + NAD(+) + H2O = (2S,4S)-4-hydroxy-2,3,4,5-tetrahydrodipicolinate + NADH + H(+) [RHEA:35323]
  (S)-2,3,4,5-tetrahydrodipicolinate + NADP(+) + H2O = (2S,4S)-4-hydroxy-2,3,4,5-tetrahydrodipicolinate + NADPH + H(+) [RHEA:35331]

Sub-pathway: DL-2,6-diaminopimelate from (S)-tetrahydrodipicolinate
Step 1 of 1: diaminopimelate dehydrogenase (EC 1.4.1.16). Genes: Back11_45420 (A0A3G9IWB5)
  meso-2,6-diaminopimelate + NADP(+) + H2O = (S)-2-amino-6-oxoheptanedioate + NH4(+) + NADPH + H(+) [RHEA:13561]

Sub-pathway: LL-2,6-diaminopimelate from (S)-tetrahydrodipicolinate (aminotransferase route)
Step 1 of 1: LL-diaminopimelate aminotransferase (EC 2.6.1.83). Genes: Back11_25380 (A0A3G9J8K3)
  (2S,6S)-2,6-diaminopimelate + 2-oxoglutarate = (S)-2,3,4,5-tetrahydrodipicolinate + L-glutamate + H2O + H(+) [RHEA:23988]

Sub-pathway: DL-2,6-diaminopimelate from LL-2,6-diaminopimelate
Step 1 of 1: diaminopimelate epimerase (EC 5.1.1.7). Genes: dapF (Back11_09820, A0A3G9IL37)
  (2S,6S)-2,6-diaminopimelate = meso-2,6-diaminopimelate [RHEA:15393]

Sub-pathway: L-lysine from DL-2,6-diaminopimelate
Step 1 of 1: diaminopimelate decarboxylase (EC 4.1.1.20). Genes: lysA (Back11_23990, A0A3G9JCV8)
  meso-2,6-diaminopimelate + H(+) = L-lysine + CO2 [RHEA:15101]

Pathway: L-lysine biosynthesis via DAP pathway (amino-acid biosynthesis) in Paenibacillus baekrokdamisoli.
